Organism: Malus domestica
Source: MapMan bin assignment (PLAZA 5.0)

Genes assigned to this bin (2):
- MD04G1196100
- MD12G1209100

MapMan bin: Vesicle trafficking > post-Golgi trafficking > target membrane fusion > membrane fusion complexes > Qa-type SNARE components > SYP4-group component
Identifier: 22.3.5.1.1.4
Parent bin: Vesicle trafficking > post-Golgi trafficking > target membrane fusion > membrane fusion complexes > Qa-type SNARE components
